# Tryptophan metabolism - Iodobacter ciconiae
KEGG pathway iod00380
Organism: Iodobacter ciconiae (Prokaryotes > Bacteria > Betaproteobacteria > Iodobacter)
The steps and any description are KEGG's general ones. This genome's genes are matched to them by orthology.
Class: Metabolism > Amino acid metabolism

[Reactions]
- 3-Hydroxyanthranilate => Cinnavalininate. 2 3-Hydroxyanthranilate + 4 Oxygen <=> Cinnavalininate + 2 Superoxide + 2 Hydrogen peroxide + 2 H+ (R02670, EC 1.11.1.6). Catalysed by catalase: EJO50_00270, EJO50_05410, EJO50_08050.
- 2-Oxoadipate => Glutaryl-CoA. 2-Oxoadipate + CoA + NAD+ <=> Glutaryl-CoA + CO2 + NADH + H+ (R01933, EC 1.2.1.-). Catalysed by dihydrolipoyl dehydrogenase: lpdA (EJO50_03460), lpdA (EJO50_09585); 2-oxoglutarate dehydrogenase E2 component (dihydrolipoamide succinyltransferase): odhB (EJO50_03455).
- Acetoacetyl-CoA => Acetyl-CoA. 2 Acetyl-CoA <=> CoA + Acetoacetyl-CoA (R00238, EC 2.3.1.9). Catalysed by acetyl-CoA C-acetyltransferase: EJO50_03185, EJO50_09360.
